NAD(+) biosynthesis in Psophia crepitans

Class: Cofactor biosynthesis. Proteins placed by automatic annotation (unreviewed entries).

Sub-pathway: nicotinamide D-ribonucleotide from 5-phospho-alpha-D-ribose 1-diphosphate and nicotinamide
Step 1 of 1: nicotinamide phosphoribosyltransferase (EC 2.4.2.12). Genes: Nampt (PSOCRE_R13061, A0A7K9WWP7)
  beta-nicotinamide D-ribonucleotide + diphosphate = 5-phospho-alpha-D-ribose 1-diphosphate + nicotinamide + H(+) [RHEA:16149]

Sub-pathway: nicotinate D-ribonucleotide from nicotinate
Step 1 of 1: nicotinate phosphoribosyltransferase (EC 6.3.4.21). Genes: Naprt (PSOCRE_R12602, A0A7K9X502)
  5-phospho-alpha-D-ribose 1-diphosphate + nicotinate + ATP + H2O = nicotinate beta-D-ribonucleotide + ADP + phosphate + diphosphate [RHEA:36163]

Sub-pathway: deamido-NAD(+) from nicotinate D-ribonucleotide
Step 1 of 1: nicotinate-nucleotide adenylyltransferase (EC 2.7.7.18); nicotinamide-nucleotide adenylyltransferase (EC 2.7.7.1). Genes: Nmnat1 (PSOCRE_R03189, A0A7K9XW03)
  nicotinate beta-D-ribonucleotide + ATP + H(+) = deamido-NAD(+) + diphosphate [RHEA:22860]
  beta-nicotinamide D-ribonucleotide + ATP + H(+) = diphosphate + NAD(+) [RHEA:21360]

Not placed at a step:
Other members. Genes: Nadsyn1 (PSOCRE_R08986, A0A7K9X8M7), Qprt (PSOCRE_R07253, A0A7K9XZH9)
